One subsystem of EMBL GEMs Aquaspirillum serpens DSM 68, a genome-scale metabolic model of Aquaspirillum serpens DSM 68: 3 reactions.
The model file names no subsystems; reactions are grouped by the subsystem or pathway that their identifiers have in BiGG, VMH, KEGG or MetaCyc, so a group may be only a fragment of its pathway.

1. PLCD
   H2O + Phosphatidyl 1D myo inositol -> 1,2-Diacyl-sn-glycerol (dihexadecanoyl, n-C16:0) + H+ + 1D-myo-Inositol 1-phosphate  (cytosol)

2. PLIPA1E160, EC 3.1.1.32
   H2O + Phosphatidylethanolamine (dihexadecanoyl, n-C16:0) -> 2-Acyl-sn-glycero-3-phosphoethanolamine (n-C16:0) + H+ + Hexadecanoate (n-C16:0)  (cytosol)

3. PLIPA1E180, EC 3.1.1.32
   H2O + Phosphatidylethanolamine (dioctadecanoyl, n-C18:0) -> 2-Acyl-sn-glycero-3-phosphoethanolamine (n-C18:0) + H+ + Octadecanoate (n-C18:0)  (cytosol)

Subsystem: Fatty Acid Metabolism